Path2Models BMID000000140464: Riboflavin metabolism
Organism: Plasmodium knowlesi (strain H)
4 reactions and 3 genes.
The model assigns no subsystems; reactions are grouped by the KEGG pathway of their KEGG reaction, so a group may be only a fragment of its pathway. Arrows are two-way because the pipeline did not curate directions.

1. ATP:FMN adenylyltransferase (MNXR55426_i), EC 2.7.7.2
   H(+) + ATP + flavin mononucleotide <=> diphosphate(3-) + FAD  (intracellular)
   Genes: PKNH_0815100 or PKNH_1112200
   KEGG R00161

2. riboflavin-5-phosphate phosphohydrolase (acid optimum) (MNXR54973_i), EC 3.1.3.-, 3.1.3.2
   H2O + flavin mononucleotide <=> riboflavin + phosphate  (intracellular)
   Genes: PKNH_0716000
   KEGG R00548

3. ATP:riboflavin 5'-phosphotransferase (MNXR55877_i), EC 2.7.1.26
   H(+) + flavin mononucleotide + ADP <=> riboflavin + ATP  (intracellular)
   Genes: PKNH_1112200
   KEGG R00549

4. CTP:riboflavin 5'-phosphotransferase (MNXR57281_i), EC 2.7.1.161
   H(+) + CDP + flavin mononucleotide <=> riboflavin + CTP(3-)  (intracellular)
   Genes: PKNH_1112200
   KEGG R08574